FAD biosynthesis in Novilysobacter ciconiae

Class: Cofactor biosynthesis. Proteins placed by automatic annotation (unreviewed entries).

Sub-pathway: FAD from FMN
Step 1 of 1: FAD synthase (EC 2.7.7.2); riboflavin kinase (EC 2.7.1.26). Genes: INQ41_09010 (A0A7S6UEI2)
  FMN + ATP + H(+) = FAD + diphosphate [RHEA:17237]
  riboflavin + ATP = FMN + ADP + H(+) [RHEA:14357]
